Organism: Pisum sativum
Source: MapMan bin assignment (PLAZA 5.0)

Genes assigned to this bin (1):
- Psat1g113160

MapMan bin: Photosynthesis > photophosphorylation > cytochrome b6/f complex > assembly > CCB cytochrome b6 maturation system (system IV) > assembly factor (CCB2)
Identifier: 1.1.2.9.1.2
Parent bin: Photosynthesis > photophosphorylation > cytochrome b6/f complex > assembly > CCB cytochrome b6 maturation system (system IV)
